# Glycine, serine and threonine metabolism - Alloactinosynnema sp. L-07
KEGG pathway alo00260
Organism: Alloactinosynnema sp. L-07 (Prokaryotes > Bacteria > Actinomycetota > Alloactinosynnema)
Genes are placed on KEGG's reference pathway by orthology. The organism may not use every step.
Class: Metabolism > Amino acid metabolism

[Threonine biosynthesis, aspartate => homoserine => threonine (module M00018, complete in this genome)]
(1) L-Aspartate => 4-Phospho-L-aspartate. ATP + L-Aspartate <=> ADP + 4-Phospho-L-aspartate (R00480, EC 2.7.2.4). Catalysed by aspartate kinase: CRK61015.
(2) 4-Phospho-L-aspartate => L-Aspartate 4-semialdehyde. L-Aspartate 4-semialdehyde + Orthophosphate + NADP+ <=> 4-Phospho-L-aspartate + NADPH + H+ (R02291, EC 1.2.1.11). Catalysed by aspartate-semialdehyde dehydrogenase: CRK61016.
(3) L-Aspartate 4-semialdehyde <=> L-Homoserine. L-Homoserine + NAD+ <=> L-Aspartate 4-semialdehyde + NADH + H+ (R01773, EC 1.1.1.3). Catalysed by homoserine dehydrogenase: CRK59165. Alternatively: L-Homoserine + NADP+ <=> L-Aspartate 4-semialdehyde + NADPH + H+ (R01775, EC 1.1.1.3). Catalysed by homoserine dehydrogenase: CRK59165.
(4) L-Homoserine => O-Phospho-L-homoserine. ATP + L-Homoserine <=> ADP + O-Phospho-L-homoserine (R01771, EC 2.7.1.39). Catalysed by homoserine kinase: CRK59163.
(5) O-Phospho-L-homoserine => L-Threonine. O-Phospho-L-homoserine + H2O <=> L-Threonine + Orthophosphate (R01466, EC 4.2.3.1). Catalysed by threonine synthase: CRK55498, CRK59164.

[Serine biosynthesis, glycerate-3P => serine (module M00020, complete in this genome)]
(1) 3-Phospho-D-glycerate <=> 3-Phosphonooxypyruvate. 3-Phospho-D-glycerate + NAD+ <=> 3-Phosphonooxypyruvate + NADH + H+ (R01513, EC 1.1.1.95). Catalysed by D-3-phosphoglycerate dehydrogenase / 2-oxoglutarate reductase: CRK58880.
(2) 3-Phosphonooxypyruvate <=> O-Phospho-L-serine. O-Phospho-L-serine + 2-Oxoglutarate <=> 3-Phosphonooxypyruvate + L-Glutamate (R04173, EC 2.6.1.52). Catalysed by phosphoserine aminotransferase: CRK61329.
(3) O-Phospho-L-serine => L-Serine. O-Phospho-L-serine + H2O <=> L-Serine + Orthophosphate (R00582, EC 3.1.3.3). Catalysed by phosphoserine phosphatase: CRK62164.

[Glycine cleavage system (module M00621, complete in this genome)]
(1) Glycine + Lipoylprotein <=> [Protein]-S8-aminomethyldihydrolipoyllysine + CO2 (R03425, EC 1.4.4.2). Catalysed by glycine cleavage system P protein (glycine dehydrogenase): CRK56178.
(2) [Protein]-S8-aminomethyldihydrolipoyllysine + Tetrahydrofolate <=> Dihydrolipoylprotein + 5,10-Methylenetetrahydrofolate + Ammonia (R04125, EC 2.1.2.10). Catalysed by glycine cleavage system T protein (aminomethyltransferase): CRK58318.
(3) Dihydrolipoylprotein => Lipoylprotein. Dihydrolipoylprotein + NAD+ <=> Lipoylprotein + NADH + H+ (R03815, EC 1.8.1.4). Catalysed by dihydrolipoyl dehydrogenase: CRK55660, CRK58309.
(4) From the substrate of step 2: Glycine + Tetrahydrofolate => Ammonia + 5,10-Methylenetetrahydrofolate. Glycine + Tetrahydrofolate + NAD+ <=> 5,10-Methylenetetrahydrofolate + Ammonia + CO2 + NADH + H+ (R01221, EC 1.4.1.27). Catalysed by glycine cleavage system P protein (glycine dehydrogenase): CRK56178; dihydrolipoyl dehydrogenase: CRK55660, CRK58309; glycine cleavage system T protein (aminomethyltransferase): CRK58318; glycine cleavage system H protein: CRK58317.

[Cysteine biosynthesis, homocysteine + serine => cysteine (module M00338, complete in this genome)]
(1) L-Serine + L-Homocysteine => L-Cystathionine. L-Serine + L-Homocysteine <=> L-Cystathionine + H2O (R01290, EC 4.2.1.22). Catalysed by cystathionine beta-synthase: CRK61565.
(2) L-Cystathionine <=> L-Cysteine. L-Cystathionine + H2O <=> L-Cysteine + Ammonia + 2-Oxobutanoate (R01001, EC 4.4.1.1). Catalysed by cystathionine gamma-lyase: CRK58726.

[Ectoine biosynthesis, aspartate => ectoine (module M00033, partly present)]
(1) L-Aspartate => 4-Phospho-L-aspartate. Reaction R00480 (CRK61015), as in step 1 of module M00018.
(2) 4-Phospho-L-aspartate => L-Aspartate 4-semialdehyde. Reaction R02291 (CRK61016), as in step 2 of module M00018.
(3) L-Aspartate 4-semialdehyde => L-2,4-Diaminobutanoate. L-Glutamate + L-Aspartate 4-semialdehyde <=> 2-Oxoglutarate + L-2,4-Diaminobutanoate (R06977, EC 2.6.1.76). Catalysed by diaminobutyrate-2-oxoglutarate transaminase: CRK57299, CRK61226.
(4) L-2,4-Diaminobutanoate => N(gamma)-Acetyldiaminobutyrate. Reaction R06978. No gene is listed for this step.
(5) N(gamma)-Acetyldiaminobutyrate => Ectoine. N(gamma)-Acetyldiaminobutyrate <=> H2O + Ectoine (R06979, EC 4.2.1.108). Catalysed by L-ectoine synthase: CRK58153, CRK58858, CRK62140.

[Further reactions]
* Glycine <=> L-Serine. 5,10-Methylenetetrahydrofolate + Glycine + H2O <=> Tetrahydrofolate + L-Serine (R00945, EC 2.1.2.1). Catalysed by glycine hydroxymethyltransferase: CRK58316, CRK59144, CRK61122.
* L-Serine => Pyruvate. L-Serine <=> Pyruvate + Ammonia (R00220, EC 4.3.1.17, 4.3.1.19). Catalysed by L-serine dehydratase: CRK58315; threonine dehydratase: CRK58905.
* Betaine aldehyde => Betaine. Betaine aldehyde + NAD+ + H2O <=> Betaine + NADH + 2 H+ (R02565, EC 1.2.1.8). Catalysed by betaine-aldehyde dehydrogenase: CRK61868.
* Betaine aldehyde => Betaine. Betaine aldehyde + NADP+ + H2O <=> Betaine + NADPH + 2 H+ (R02566, EC 1.2.1.8). Catalysed by betaine-aldehyde dehydrogenase: CRK61868.
* L-2,4-Diaminobutanoate => 1,3-Diaminopropane. L-2,4-Diaminobutanoate <=> 1,3-Diaminopropane + CO2 (R07650, EC 4.1.1.86). Catalysed by L-2,4-diaminobutyrate decarboxylase: CRK55945, CRK57863.
* L-Threonine <=> Glycine. L-Threonine <=> Glycine + Acetaldehyde (R00751, EC 4.1.2.48). Catalysed by threonine aldolase: CRK60462.
* Glycine <=> L-2-Amino-3-oxobutanoic acid. Acetyl-CoA + Glycine <=> CoA + L-2-Amino-3-oxobutanoic acid (R00371, EC 2.3.1.29). Catalysed by glycine C-acetyltransferase: CRK60679.
* Aminoacetone => Methylglyoxal. Aminoacetone + H2O + Oxygen <=> Methylglyoxal + Ammonia + Hydrogen peroxide (R02529, EC 1.4.3.21, 1.4.3.4). Catalysed by monoamine oxidase: CRK58329; primary-amine oxidase: CRK57855.
* Glycine <=> Glyoxylate. Glycine + 2-Oxoglutarate <=> Glyoxylate + L-Glutamate (R00372, EC 2.6.1.44). Catalysed by alanine-glyoxylate transaminase / serine-glyoxylate transaminase / serine-pyruvate transaminase: CRK58092.
* Glycine <=> L-Allothreonine. L-Allothreonine <=> Glycine + Acetaldehyde (R06171, EC 4.1.2.48). Catalysed by threonine aldolase: CRK60462.
* L-Threonine => 2-Oxobutanoate. L-Threonine <=> 2-Oxobutanoate + Ammonia (R00996, EC 4.3.1.19). Catalysed by threonine dehydratase: CRK58905.
* L-Threonine => L-2-Amino-3-oxobutanoic acid. L-Threonine + NAD+ <=> L-2-Amino-3-oxobutanoic acid + NADH + H+ (R01465, EC 1.1.1.103). Catalysed by threonine 3-dehydrogenase: CRK60678.
* L-Serine <=> Hydroxypyruvate. L-Serine + Pyruvate <=> Hydroxypyruvate + L-Alanine (R00585, EC 2.6.1.51). Catalysed by alanine-glyoxylate transaminase / serine-glyoxylate transaminase / serine-pyruvate transaminase: CRK58092.
* L-Serine <=> Glycine. L-Serine + Glyoxylate <=> Hydroxypyruvate + Glycine (R00588, EC 2.6.1.45). Catalysed by alanine-glyoxylate transaminase / serine-glyoxylate transaminase / serine-pyruvate transaminase: CRK58092.
* L-Serine <=> D-Serine (R00589, EC 5.1.1.10). Catalysed by amino-acid racemase: CRK62187.
* L-Serine => L-Cysteine. L-Serine + Hydrogen sulfide <=> L-Cysteine + H2O (R00891, EC 4.2.1.22). Catalysed by cystathionine beta-synthase: CRK61565.
* L-Serine => Phosphatidylserine. CDP-diacylglycerol + L-Serine <=> CMP + Phosphatidylserine (R01800, EC 2.7.8.8). Catalysed by CDP-diacylglycerol---serine O-phosphatidyltransferase: CRK61254.
* L-Serine => L-Tryptophan. L-Serine + Indoleglycerol phosphate <=> L-Tryptophan + D-Glyceraldehyde 3-phosphate + H2O (R02722, EC 4.2.1.20). Catalysed by tryptophan synthase alpha chain: CRK58152, CRK58798, CRK62139; tryptophan synthase beta chain: CRK58799; tryptophan synthase beta chain: CRK57994, CRK58156, CRK58855.
* D-Glycerate => 2-Phospho-D-glycerate. D-Glycerate + ATP <=> 2-Phospho-D-glycerate + ADP (R08572, EC 2.7.1.165). Catalysed by glycerate 2-kinase: CRK55673.
* 2-Phospho-D-glycerate <=> 3-Phospho-D-glycerate (R01518, EC 5.4.2.11). Catalysed by 2,3-bisphosphoglycerate-dependent phosphoglycerate mutase: CRK60228; 2,3-bisphosphoglycerate-dependent phosphoglycerate mutase: CRK59523.

[Modules complete in this genome]
* Serine biosynthesis, glycerate-3P => serine (M00020)
* Cysteine biosynthesis, homocysteine + serine => cysteine (M00338)
* Threonine biosynthesis, aspartate => homoserine => threonine (M00018)
* Glycine cleavage system (M00621)
